2608999.3 (emmamglass/ProbioticsAndWomensHealth): Steroid degradation
Organism: Cupriavidus cauae
5 reactions and 7 genes.
The model file names no subsystems; reactions are grouped by the subsystem or pathway that their identifiers have in BiGG, VMH, KEGG or MetaCyc, so a group may be only a fragment of its pathway.
Gene identifiers with a prefix, such as toy:FO059_05695, appear to be sequence matches in KEGG and can belong to other species.

1. 5-androstene-3,17-dione delta5-delta4-isomerase, EC 5.3.3.1
   5-Androstene-3,17-dione <=> Androstenedione  (cytosol)
   Genes: toy:FO059_05695 or sok:D0B54_09480 or hne:HNE_1461

2. 3-Hydroxy-9,10-Secoandrosta-1,3,5(10)-Triene-9,17-Dione,Fmnh2:Oxygen Oxidoreductase, EC 1.14.14.12
   3-HSA + O2 + FMNH2 => 3,4-Dihydroxy-9,10-secoandrosta-1,3,5(10)-triene-9,17-dione + H2O + FMN  (cytosol)
   Genes: cuh:BJN34_30950

3. 4,5:9,10-Diseco-3-Hydroxy-5,9,17-Trioxoandrosta-1(10),2-Diene-4-Oate Hydrolase ( (2Z,4Z)-2-Hydroxyhexa-2,4-Dienoate-Forming), EC 3.7.1.17
   3-Hydroxy-5,9,17-trioxo-4,5:9,10-disecoandrosta-1(10),2-dien-4-oate + H2O => 3-[(3aS,4S,7aS)-7a-methyl-1,5-dioxo-octahydro-1H-inden-4-yl]propanoate + (2Z,4Z)-2-hydroxyhexa-2,4-dienoate + H+  (cytosol)
   Genes: pre:PCA10_13810

4. Cholesterol:Nad+ 3-Oxidoreductase, EC 1.1.1.145, 5.3.3.1
   Cholesterol + NAD <=> Cholestenone + NADH + H+  (cytosol)
   Genes: mhas:MHAS_03213

5. Androsta-1,4-Diene-3,17-Dione,Nadh:Oxygen Oxidoreductase (9Alpha-Hydroxylating), EC 1.14.13.142
   1,4-Androstadiene-3,17-dione + NADH + O2 + H+ => 9alpha-Hydroxyandrosta-1,4-diene-3,17-dione + H2O + NAD  (cytosol)
   Genes: mgi:Mflv_2468

Genes: toy:FO059_05695, sok:D0B54_09480, hne:HNE_1461, cuh:BJN34_30950, pre:PCA10_13810, mhas:MHAS_03213, mgi:Mflv_2468